# Tmem259
Organism: Rattus norvegicus (translated from human by orthology)
Identifier: F1LPC5

Regulation collected from pathway and interaction resources:
1. Adrb2 acts on Tmem259 [Cellinker; PMID 23798571]
2. A0A0G2JSI8 regulates transcription of Tmem259 [HTRIdb; PMID 20610535]
3. Binding partners, no direction known: Arsl [HPRD, SPIKE; PMID 16169070, 17145710]